L-valine biosynthesis in Saccharothrix variisporea

Class: Amino-acid biosynthesis. Proteins placed by automatic annotation (unreviewed entries).

Sub-pathway: L-valine from pyruvate
Step 1 of 4: acetolactate synthase (EC 2.2.1.6). Genes: DFJ66_6225 (A0A495XEL0), DFJ66_6224 (A0A495XF57)
  2 pyruvate + H(+) = (2S)-2-acetolactate + CO2 [RHEA:25249]
Step 2 of 4: ketol-acid reductoisomerase (NADP(+)) (EC 1.1.1.86); ketol-acid reductoisomerase [NAD(P)(+)] (EC 1.1.1.383). Genes: ilvC (DFJ66_6226, A0A495XFV9)
  (2R)-2,3-dihydroxy-3-methylbutanoate + NADP(+) = (2S)-2-acetolactate + NADPH + H(+) [RHEA:22068]
  (2R,3R)-2,3-dihydroxy-3-methylpentanoate + NADP(+) = (S)-2-ethyl-2-hydroxy-3-oxobutanoate + NADPH + H(+) [RHEA:13493]
Step 3 of 4: dihydroxy-acid dehydratase (EC 4.2.1.9). Genes: ilvD (DFJ66_6221, A0A495XFX0), ilvD (DFJ66_8365, A0A495XMY0)
  (2R,3R)-2,3-dihydroxy-3-methylpentanoate = (S)-3-methyl-2-oxopentanoate + H2O [RHEA:27694]
  (2R)-2,3-dihydroxy-3-methylbutanoate = 3-methyl-2-oxobutanoate + H2O [RHEA:24809]
Step 4 of 4: branched-chain-amino-acid transaminase (EC 2.6.1.42). Genes: DFJ66_3121 (A0A495XBB9)
  L-isoleucine + 2-oxoglutarate = (S)-3-methyl-2-oxopentanoate + L-glutamate [RHEA:24801]
  L-leucine + 2-oxoglutarate = 4-methyl-2-oxopentanoate + L-glutamate [RHEA:18321]
  L-valine + 2-oxoglutarate = 3-methyl-2-oxobutanoate + L-glutamate [RHEA:24813]
